UMP biosynthesis via salvage pathway in Bartonella tamiae Th239

Class: Pyrimidine metabolism. Proteins placed by automatic annotation (unreviewed entries).

Sub-pathway: UMP from uracil
Step 1 of 1: uracil phosphoribosyltransferase (EC 2.4.2.9). Genes: upp (ME5_00506, J0R646)
  UMP + diphosphate = 5-phospho-alpha-D-ribose 1-diphosphate + uracil [RHEA:13017]
